MapMan bin: Lipid metabolism > fatty acid biosynthesis > endoplasmic reticulum-localized fatty acid elongase (FAE) system > fatty acid elongation complex > condensing enzyme activities
Species: Phyllostachys edulis
Database: MapMan bin assignment (PLAZA 5.0)
Identifier: 5.1.6.1.4
Parent bin: Lipid metabolism > fatty acid biosynthesis > endoplasmic reticulum-localized fatty acid elongase (FAE) system > fatty acid elongation complex
Child terms with annotated genes: Lipid metabolism > fatty acid biosynthesis > endoplasmic reticulum-localized fatty acid elongase (FAE) system > fatty acid elongation complex > condensing enzyme activities > 3-ketoacyl-CoA synthase (KCS) (69); Lipid metabolism > fatty acid biosynthesis > endoplasmic reticulum-localized fatty acid elongase (FAE) system > fatty acid elongation complex > condensing enzyme activities > condensing enzyme (ELO) (4)

Lipid metabolism > fatty acid biosynthesis > endoplasmic reticulum-localized fatty acid elongase (FAE) system > fatty acid elongation complex > condensing enzyme activities > 3-ketoacyl-CoA synthase (KCS) (69):
PH02Gene01331 PH02Gene03898 PH02Gene04189 PH02Gene04224 PH02Gene04838 PH02Gene05276 PH02Gene05290 PH02Gene05291 PH02Gene05292 PH02Gene05294 PH02Gene05497 PH02Gene05867 PH02Gene07184 PH02Gene08111 PH02Gene08522 PH02Gene08523 PH02Gene09171 PH02Gene10988 PH02Gene10989 PH02Gene11241 PH02Gene11749 PH02Gene12112 PH02Gene14140 PH02Gene17883 PH02Gene19062
PH02Gene19184 PH02Gene20318 PH02Gene21017 PH02Gene21033 PH02Gene23083 PH02Gene23085 PH02Gene24324 PH02Gene24901 PH02Gene24913 PH02Gene25244 PH02Gene25383 PH02Gene25435 PH02Gene25671 PH02Gene27712 PH02Gene30023 PH02Gene33189 PH02Gene34251 PH02Gene34829 PH02Gene36277 PH02Gene36499 PH02Gene38419 PH02Gene40857 PH02Gene40895 PH02Gene40996 PH02Gene41917
PH02Gene43454 PH02Gene43832 PH02Gene43835 PH02Gene44899 PH02Gene45095 PH02Gene45096 PH02Gene45654 PH02Gene45859 PH02Gene45959 PH02Gene45964 PH02Gene46600 PH02Gene46611 PH02Gene46903 PH02Gene48301 PH02Gene49709 PH02Gene49935 PH02Gene49970 PH02Gene50930 PH02Gene50954

Lipid metabolism > fatty acid biosynthesis > endoplasmic reticulum-localized fatty acid elongase (FAE) system > fatty acid elongation complex > condensing enzyme activities > condensing enzyme (ELO) (4):
- PH02Gene11819
- PH02Gene27352
- PH02Gene30409
- PH02Gene36323
